Amino acid metabolism > biosynthesis > pyruvate family > pyruvate-derived amino acids > acetolactate synthase complex
Citrus clementina, MapMan bin assignment (PLAZA 5.0)

Identifier: 4.1.3.2.1
Parent bin: Amino acid metabolism > biosynthesis > pyruvate family > pyruvate-derived amino acids
Child terms with annotated genes: Amino acid metabolism > biosynthesis > pyruvate family > pyruvate-derived amino acids > acetolactate synthase complex > catalytic subunit (2); Amino acid metabolism > biosynthesis > pyruvate family > pyruvate-derived amino acids > acetolactate synthase complex > regulatory subunit (3)

Amino acid metabolism > biosynthesis > pyruvate family > pyruvate-derived amino acids > acetolactate synthase complex > catalytic subunit (2):
- LOC18032084 (acetolactate synthase, chloroplastic)
- LOC18044386 (acetolactate synthase 3, chloroplastic)

Amino acid metabolism > biosynthesis > pyruvate family > pyruvate-derived amino acids > acetolactate synthase complex > regulatory subunit (3):
- LOC18050510 (acetolactate synthase small subunit 2, chloroplastic)
- LOC18049607 (protease Do-like 1, chloroplastic)
- LOC18050611 (acetolactate synthase small subunit 1, chloroplastic)
